L-valine biosynthesis in Stackebrandtia nassauensis DSM 44728

Class: Amino-acid biosynthesis. Proteins placed by automatic annotation (unreviewed entries).

Sub-pathway: L-valine from pyruvate
Step 1 of 4: acetolactate synthase (EC 2.2.1.6). Genes: Snas_4355 (D3Q3T5), Snas_4356 (D3Q3T6)
  2 pyruvate + H(+) = (2S)-2-acetolactate + CO2 [RHEA:25249]
Step 2 of 4: ketol-acid reductoisomerase (NADP(+)) (EC 1.1.1.86); ketol-acid reductoisomerase [NAD(P)(+)] (EC 1.1.1.383). Genes: ilvC (Snas_4354, D3Q3T4)
  (2R)-2,3-dihydroxy-3-methylbutanoate + NADP(+) = (2S)-2-acetolactate + NADPH + H(+) [RHEA:22068]
  (2R,3R)-2,3-dihydroxy-3-methylpentanoate + NADP(+) = (S)-2-ethyl-2-hydroxy-3-oxobutanoate + NADPH + H(+) [RHEA:13493]
Step 3 of 4: dihydroxy-acid dehydratase (EC 4.2.1.9). Genes: ilvD (Snas_4359, D3Q3T9)
  (2R,3R)-2,3-dihydroxy-3-methylpentanoate = (S)-3-methyl-2-oxopentanoate + H2O [RHEA:27694]
  (2R)-2,3-dihydroxy-3-methylbutanoate = 3-methyl-2-oxobutanoate + H2O [RHEA:24809]
Step 4 of 4: branched-chain-amino-acid transaminase (EC 2.6.1.42). Genes: Snas_4288 (D3Q2K4)
  L-valine + 2-oxoglutarate = 3-methyl-2-oxobutanoate + L-glutamate [RHEA:24813]
  L-leucine + 2-oxoglutarate = 4-methyl-2-oxopentanoate + L-glutamate [RHEA:18321]
  L-isoleucine + 2-oxoglutarate = (S)-3-methyl-2-oxopentanoate + L-glutamate [RHEA:24801]
